# Aminoacyl-tRNA biosynthesis - Bacillus mobilis
KEGG pathway bmob00970
Organism: Bacillus mobilis (Prokaryotes > Bacteria > Bacilli > Bacillus)
The steps and any description are KEGG's general ones. This genome's genes are matched to them by orthology.
Class: Genetic Information Processing > Translation

Reactions
  L-Tyrosine => L-Tyrosyl-tRNA(Tyr). ATP + L-Tyrosine + tRNA(Tyr) <=> AMP + Diphosphate + L-Tyrosyl-tRNA(Tyr) (R02918, EC 6.1.1.1). Catalysed by tyrosyl-tRNA synthetase: MLA2C4_24200, MLA2C4_26385.
  L-Alanine => L-Alanyl-tRNA. ATP + L-Alanine + tRNA(Ala) <=> AMP + Diphosphate + L-Alanyl-tRNA (R03038, EC 6.1.1.7). Catalysed by alanyl-tRNA synthetase: MLA2C4_18845, MLA2C4_22890.
  L-Arginine => L-Arginyl-tRNA(Arg). ATP + L-Arginine + tRNA(Arg) <=> AMP + Diphosphate + L-Arginyl-tRNA(Arg) (R03646, EC 6.1.1.19). Catalysed by arginyl-tRNA synthetase: MLA2C4_10985, MLA2C4_27770.
  L-Aspartate => L-Aspartyl-tRNA(Asn). ATP + L-Aspartate + tRNA(Asn) <=> AMP + Diphosphate + L-Aspartyl-tRNA(Asn) (R03647, EC 6.1.1.23). Catalysed by nondiscriminating aspartyl-tRNA synthetase: MLA2C4_11020.
  L-Asparagine => L-Asparaginyl-tRNA(Asn). ATP + L-Asparagine + tRNA(Asn) <=> AMP + Diphosphate + L-Asparaginyl-tRNA(Asn) (R03648, EC 6.1.1.22). Catalysed by asparaginyl-tRNA synthetase: MLA2C4_23690.
  L-Asparaginyl-tRNA(Asn) => L-Aspartyl-tRNA(Asn). L-Asparaginyl-tRNA(Asn) + L-Glutamate + Orthophosphate + ADP <=> L-Aspartyl-tRNA(Asn) + L-Glutamine + ATP + H2O (R04212, EC 6.3.5.6). Catalysed by aspartyl-tRNA(Asn)/glutamyl-tRNA(Gln) amidotransferase subunit A: MLA2C4_01910; aspartyl-tRNA(Asn)/glutamyl-tRNA(Gln) amidotransferase subunit B: MLA2C4_01915; aspartyl-tRNA(Asn)/glutamyl-tRNA(Gln) amidotransferase subunit C: MLA2C4_01905.
  L-Cysteine => L-Cysteinyl-tRNA(Cys). ATP + L-Cysteine + tRNA(Cys) <=> AMP + Diphosphate + L-Cysteinyl-tRNA(Cys) (R03650, EC 6.1.1.16). Catalysed by cysteinyl-tRNA synthetase: cysS (MLA2C4_00565).
  L-Glutamate => L-Glutamyl-tRNA(Gln). ATP + L-Glutamate + tRNA(Gln) <=> AMP + Diphosphate + L-Glutamyl-tRNA(Gln) (R03651, EC 6.1.1.24). Catalysed by nondiscriminating glutamyl-tRNA synthetase: MLA2C4_00555.
  Glutaminyl-tRNA => L-Glutamyl-tRNA(Gln). Glutaminyl-tRNA + L-Glutamate + Orthophosphate + ADP <=> L-Glutamyl-tRNA(Gln) + L-Glutamine + ATP + H2O (R03905, EC 6.3.5.7). Catalysed by aspartyl-tRNA(Asn)/glutamyl-tRNA(Gln) amidotransferase subunit A: MLA2C4_01910; aspartyl-tRNA(Asn)/glutamyl-tRNA(Gln) amidotransferase subunit B: MLA2C4_01915; aspartyl-tRNA(Asn)/glutamyl-tRNA(Gln) amidotransferase subunit C: MLA2C4_01905.
  Glycine => Glycyl-tRNA(Gly). ATP + Glycine + tRNA(Gly) <=> AMP + Diphosphate + Glycyl-tRNA(Gly) (R03654, EC 6.1.1.14). Catalysed by glycyl-tRNA synthetase: MLA2C4_25575.
  L-Histidine => L-Histidyl-tRNA(His). ATP + L-Histidine + tRNA(His) <=> AMP + Diphosphate + L-Histidyl-tRNA(His) (R03655, EC 6.1.1.21). Catalysed by histidyl-tRNA synthetase: MLA2C4_22970.
  L-Isoleucine => L-Isoleucyl-tRNA(Ile). ATP + L-Isoleucine + tRNA(Ile) <=> AMP + Diphosphate + L-Isoleucyl-tRNA(Ile) (R03656, EC 6.1.1.5). Catalysed by isoleucyl-tRNA synthetase: MLA2C4_11000, MLA2C4_20360.
  L-Leucine => L-Leucyl-tRNA. ATP + L-Leucine + tRNA(Leu) <=> AMP + Diphosphate + L-Leucyl-tRNA (R03657, EC 6.1.1.4). Catalysed by leucyl-tRNA synthetase: MLA2C4_24645.
  L-Lysine => L-Lysyl-tRNA. ATP + L-Lysine + tRNA(Lys) <=> AMP + Diphosphate + L-Lysyl-tRNA (R03658, EC 6.1.1.6). Catalysed by lysyl-tRNA synthetase, class I: MLA2C4_13795; lysyl-tRNA synthetase, class II: lysS (MLA2C4_00430).
  L-Methionine => L-Methionyl-tRNA. ATP + L-Methionine + tRNA(Met) <=> AMP + Diphosphate + L-Methionyl-tRNA (R03659, EC 6.1.1.10). Catalysed by methionyl-tRNA synthetase: MLA2C4_00225, MLA2C4_26225.
  L-Methionyl-tRNA + 10-Formyltetrahydrofolate <=> Tetrahydrofolate + N-Formylmethionyl-tRNA (R03940, EC 2.1.2.9). Catalysed by methionyl-tRNA formyltransferase: MLA2C4_20205.
  L-Phenylalanine => L-Phenylalanyl-tRNA(Phe). ATP + L-Phenylalanine + tRNA(Phe) <=> AMP + Diphosphate + L-Phenylalanyl-tRNA(Phe) (R03660, EC 6.1.1.20). Catalysed by phenylalanyl-tRNA synthetase alpha chain: MLA2C4_23700; phenylalanyl-tRNA synthetase beta chain: MLA2C4_23695.
  L-Proline => L-Prolyl-tRNA(Pro). ATP + L-Proline + tRNA(Pro) <=> AMP + Diphosphate + L-Prolyl-tRNA(Pro) (R03661, EC 6.1.1.15). Catalysed by prolyl-tRNA synthetase: MLA2C4_02390, MLA2C4_19965.
  L-Serine => L-Seryl-tRNA(Ser). ATP + L-Serine + tRNA(Ser) <=> AMP + Diphosphate + L-Seryl-tRNA(Ser) (R03662, EC 6.1.1.11). Catalysed by seryl-tRNA synthetase: MLA2C4_00085.
  L-Threonine => L-Threonyl-tRNA(Thr). ATP + L-Threonine + tRNA(Thr) <=> AMP + Diphosphate + L-Threonyl-tRNA(Thr) (R03663, EC 6.1.1.3). Catalysed by threonyl-tRNA synthetase: MLA2C4_12275, MLA2C4_23775.
  L-Tryptophan => L-Tryptophanyl-tRNA(Trp). ATP + L-Tryptophan + tRNA(Trp) <=> AMP + Diphosphate + L-Tryptophanyl-tRNA(Trp) (R03664, EC 6.1.1.2). Catalysed by tryptophanyl-tRNA synthetase: trpS (MLA2C4_06200), MLA2C4_17565.
  L-Valine => L-Valyl-tRNA(Val). ATP + L-Valine + tRNA(Val) <=> AMP + Diphosphate + L-Valyl-tRNA(Val) (R03665, EC 6.1.1.9). Catalysed by valyl-tRNA synthetase: MLA2C4_23240.
  L-Aspartate => L-Aspartyl-tRNA(Asp). tRNA(Asp) + L-Aspartate + ATP <=> L-Aspartyl-tRNA(Asp) + Diphosphate + AMP (R05577, EC 6.1.1.12, 6.1.1.23). Catalysed by aspartyl-tRNA synthetase: MLA2C4_22965; nondiscriminating aspartyl-tRNA synthetase: MLA2C4_11020.
  L-Glutamate => L-Glutamyl-tRNA(Glu). tRNA(Glu) + L-Glutamate + ATP <=> L-Glutamyl-tRNA(Glu) + Diphosphate + AMP (R05578, EC 6.1.1.24). Catalysed by nondiscriminating glutamyl-tRNA synthetase: MLA2C4_00555.
  L-Serine => L-Seryl-tRNA(Sec). ATP + L-Serine + tRNA(Sec) <=> AMP + Diphosphate + L-Seryl-tRNA(Sec) (R08218, EC 6.1.1.11). Catalysed by seryl-tRNA synthetase: MLA2C4_00085.
  L-Seryl-tRNA(Sec) => L-Selenocysteinyl-tRNA(Sec). L-Seryl-tRNA(Sec) + Selenophosphoric acid <=> L-Selenocysteinyl-tRNA(Sec) + Orthophosphate (R08219, EC 2.9.1.1). Catalysed by L-seryl-tRNA(Ser) seleniumtransferase: MLA2C4_25220.

Other genes on the map
  MLA2C4_00045: tRNA-Ala [K14218]
  MLA2C4_00160: tRNA-Ala [K14218]
  MLA2C4_00490: tRNA-Ala [K14218]
  MLA2C4_00940: tRNA-Ala [K14218]
  MLA2C4_03845: tRNA-Ala [K14218]
  MLA2C4_25420: tRNA-Ala [K14218]
  MLA2C4_00480: tRNA-Arg [K14219]
  MLA2C4_01490: tRNA-Arg [K14219]
  MLA2C4_03835: tRNA-Arg [K14219]
  MLA2C4_23350: tRNA-Arg [K14219]
  MLA2C4_25430: tRNA-Arg [K14219]
  MLA2C4_26605: tRNA-Arg [K14219]
  MLA2C4_00900: tRNA-Asn [K14220]
  MLA2C4_01445: tRNA-Asn [K14220]
  MLA2C4_02810: tRNA-Asn [K14220]
  MLA2C4_03890: tRNA-Asn [K14220]
  MLA2C4_25365: tRNA-Asn [K14220]
  MLA2C4_01470: tRNA-Asp [K14221]
  MLA2C4_01525: tRNA-Asp [K14221]
  MLA2C4_02835: tRNA-Asp [K14221]
  MLA2C4_03865: tRNA-Asp [K14221]
  MLA2C4_25395: tRNA-Asp [K14221]
  MLA2C4_28360: tRNA-Asp [K14221]
  MLA2C4_02875: tRNA-Cys [K14222]
  MLA2C4_00925: tRNA-Gln [K14223]
  MLA2C4_01475: tRNA-Gln [K14223]
  MLA2C4_02865: tRNA-Gln [K14223]
  MLA2C4_03810: tRNA-Gln [K14223]
  MLA2C4_00350: tRNA-Glu [K14224]
  MLA2C4_00910: tRNA-Glu [K14224]
  MLA2C4_01455: tRNA-Glu [K14224]
  MLA2C4_02820: tRNA-Glu [K14224]
  MLA2C4_03895: tRNA-Glu [K14224]
  MLA2C4_25355: tRNA-Glu [K14224]
  MLA2C4_28365: tRNA-Glu [K14224]
  MLA2C4_00470: tRNA-Gly [K14225]
  MLA2C4_00935: tRNA-Gly [K14225]
  MLA2C4_01500: tRNA-Gly [K14225]
  MLA2C4_02870: tRNA-Gly [K14225]
  MLA2C4_02910: tRNA-Gly [K14225]
  MLA2C4_03825: tRNA-Gly [K14225]
  MLA2C4_23355: tRNA-Gly [K14225]
  MLA2C4_25375: tRNA-Gly [K14225]
  MLA2C4_25440: tRNA-Gly [K14225]
  MLA2C4_02860: tRNA-His [K14226]
  MLA2C4_25450: tRNA-His [K14226]
  MLA2C4_00040: tRNA-Ile [K14227]
  MLA2C4_00155: tRNA-Ile [K14227]
  MLA2C4_03885: tRNA-Ile [K14227]
  MLA2C4_25370: tRNA-Ile [K14227]
  MLA2C4_00465: tRNA-Leu [K14228]
  MLA2C4_00475: tRNA-Leu [K14228]
  MLA2C4_01485: tRNA-Leu [K14228]
  MLA2C4_02880: tRNA-Leu [K14228]
  MLA2C4_03820: tRNA-Leu [K14228]
  MLA2C4_03830: tRNA-Leu [K14228]
  MLA2C4_25435: tRNA-Leu [K14228]
  MLA2C4_25445: tRNA-Leu [K14228]
  MLA2C4_00460: tRNA-Lys [K14229]
  MLA2C4_00930: tRNA-Lys [K14229]
  MLA2C4_01480: tRNA-Lys [K14229]
  MLA2C4_03815: tRNA-Lys [K14229]
  MLA2C4_25380: tRNA-Lys [K14229]
  MLA2C4_28370: tRNA-Lys [K14229]
  MLA2C4_00345: tRNA-Met [K14230]
  MLA2C4_01465: tRNA-Met [K14230]
  MLA2C4_01520: tRNA-Met [K14230]
  MLA2C4_02830: tRNA-Met [K14230]
  MLA2C4_03860: tRNA-Met [K14230]
  MLA2C4_22350: tRNA-Met [K14230]
  MLA2C4_25400: tRNA-Met [K14230]
  MLA2C4_25410: tRNA-Met [K14230]
  MLA2C4_25415: tRNA-Met [K14230]
  MLA2C4_02840: tRNA-Phe [K14231]
  MLA2C4_03870: tRNA-Phe [K14231]
  MLA2C4_25390: tRNA-Phe [K14231]
  MLA2C4_28355: tRNA-Phe [K14231]
  MLA2C4_00485: tRNA-Pro [K14232]
  MLA2C4_01495: tRNA-Pro [K14232]
  MLA2C4_03840: tRNA-Pro [K14232]
  MLA2C4_25425: tRNA-Pro [K14232]
  MLA2C4_00090: tRNA-Ser [K14233]
  MLA2C4_01450: tRNA-Ser [K14233]
  MLA2C4_02815: tRNA-Ser [K14233]
  MLA2C4_03850: tRNA-Ser [K14233]
  MLA2C4_03855: tRNA-Ser [K14233]
  MLA2C4_25360: tRNA-Ser [K14233]
  MLA2C4_25405: tRNA-Ser [K14233]
  MLA2C4_00455: tRNA-Thr [K14234]
  MLA2C4_00905: tRNA-Thr [K14234]
  MLA2C4_02845: tRNA-Thr [K14234]
  MLA2C4_03875: tRNA-Thr [K14234]
  MLA2C4_25385: tRNA-Thr [K14234]
  MLA2C4_25455: tRNA-Thr [K14234]
  MLA2C4_02855: tRNA-Trp [K14235]
  MLA2C4_03880: tRNA-Trp [K14235]
  MLA2C4_00920: tRNA-Tyr [K14236]
  MLA2C4_02850: tRNA-Tyr [K14236]
  MLA2C4_03805: tRNA-Tyr [K14236]
  MLA2C4_00450: tRNA-Val [K14237]
  MLA2C4_00915: tRNA-Val [K14237]
  MLA2C4_01460: tRNA-Val [K14237]
  MLA2C4_02825: tRNA-Val [K14237]
  MLA2C4_03800: tRNA-Val [K14237]
  MLA2C4_06780: tRNA-Val [K14237]
  MLA2C4_25460: tRNA-Val [K14237]
